Organism: Penicillium flavigenum. Proteins placed by automatic annotation (unreviewed entries).

Sub-pathway: acetoacetate and fumarate from L-phenylalanine
Step 6 of 6: fumarylacetoacetase (EC 3.7.1.2). Genes: PENFLA_c007G05874 (A0A1V6TJG0), PENFLA_c004G08604 (A0A1V6TTJ3)
  4-fumarylacetoacetate + H2O = acetoacetate + fumarate + H(+) [RHEA:10244]

Not placed at a step:
Other members. Genes: PENFLA_c057G02471 (A0A1V6SG71), PENFLA_c004G02398 (A0A1V6TS25), PENFLA_c004G02914 (A0A1V6TSL2)

Pathway: L-phenylalanine degradation (amino-acid degradation) in Penicillium flavigenum.
